MapMan bin: External stimuli response > pathogen > defense mechanisms > systemic acquired resistance (SAR) > regulatory protein (CBP60/SARD)
Species: Coffea canephora
Database: MapMan bin assignment (PLAZA 5.0)
Identifier: 26.9.3.1.4
Parent bin: External stimuli response > pathogen > defense mechanisms > systemic acquired resistance (SAR)

Genes assigned to this bin (13):
Cc06_g13450, Cc04_g06970, Cc04_g13410, Cc04_g13320, Cc02_g12500, Cc04_g13430, Cc04_g13330, Cc04_g13360, Cc02_g34690, Cc04_g13110, Cc04_g13400, Cc04_g13370, Cc04_g13390
